Isopentenyl diphosphate biosynthesis via mevalonate pathway in Leersia perrieri

Class: Isoprenoid biosynthesis. Proteins placed by automatic annotation (unreviewed entries).

Sub-pathway: isopentenyl diphosphate from (R)-mevalonate
Step 1 of 3: mevalonate kinase (EC 2.7.1.36). Genes: LPERR02G04850 (A0A0D9VCS3)
  (R)-mevalonate + ATP = (R)-5-phosphomevalonate + ADP + H(+) [RHEA:17065]

Not placed at a step:
Other members. Genes: LPERR03G09610 (A0A0D9VRZ2), LPERR12G14560 (A0A0D9Y103)
